L-tryptophan biosynthesis in Elsinoe batatas

Class: Amino-acid biosynthesis. Proteins placed by automatic annotation (unreviewed entries).

Sub-pathway: L-tryptophan from chorismate
Step 4 of 5: indole-3-glycerol-phosphate synthase (EC 4.1.1.48); phosphoribosylanthranilate isomerase (EC 5.3.1.24); anthranilate synthase (EC 4.1.3.27). Genes: KVT40_003978 (A0A8K0L603)
  1-(2-carboxyphenylamino)-1-deoxy-D-ribulose 5-phosphate + H(+) = (1S,2R)-1-C-(indol-3-yl)glycerol 3-phosphate + CO2 + H2O [RHEA:23476]
  N-(5-phospho-beta-D-ribosyl)anthranilate = 1-(2-carboxyphenylamino)-1-deoxy-D-ribulose 5-phosphate [RHEA:21540]
  chorismate + L-glutamine = anthranilate + pyruvate + L-glutamate + H(+) [RHEA:21732]
Step 5 of 5: tryptophan synthase (EC 4.2.1.20). Genes: KVT40_002422 (A0A8K0LEN0)
  (1S,2R)-1-C-(indol-3-yl)glycerol 3-phosphate + L-serine = D-glyceraldehyde 3-phosphate + L-tryptophan + H2O [RHEA:10532]

Not placed at a step:
Other members. Genes: KVT40_004746 (A0A8K0L7Q5)
